Siroheme biosynthesis in Hyunsoonleella jejuensis

Class: Porphyrin-containing compound metabolism. Proteins placed by automatic annotation (unreviewed entries).

Sub-pathway: sirohydrochlorin from precorrin-2
Step 1 of 1: precorrin-2 dehydrogenase (EC 1.3.1.76). Genes: SAMN05421824_0926 (A0A1H9CIY2)
  precorrin-2 + NAD(+) = sirohydrochlorin + NADH + 2 H(+) [RHEA:15613]
